p53 signaling pathway - Gallus gallus (chicken)
KEGG pathway gga04115
Organism: Gallus gallus (chicken) (Eukaryotes > Animals > Birds > Galliformes)
Derived from the reference map by orthology, which does not show that the pathway is active here.
Class: Cellular Processes > Cell growth and death

p53 activation is induced by a number of stress signals, including DNA damage, oxidative stress and activated oncogenes. The p53 protein is employed as a transcriptional activator of p53-regulated genes. This results in three major outputs; cell cycle arrest, cellular senescence or apoptosis. Other p53-regulated gene functions communicate with adjacent cells, repair the damaged DNA or set up positive and negative feedback loops that enhance or attenuate the functions of the p53 protein and integrate these stress responses with other signal transduction pathways.

[Interactions and regulation (reference wiring, genes placed by orthology)]
- CDKN1A/CDKN1AL inhibits the complex of CDK6 + CCND1/CCND2/CCND3 and the complex of CDK2 + CCNE1/CCNE2.
- SFN inhibits the complex of CDK1 + CCNB1.
- ATM activates CHEK2 by phosphorylation.
- ATR activates CHEK1 by phosphorylation.
- GADD45A/GADD45G/GADD45B inhibits the complex of CDK1 + CCNB1.
- TNFRSF10B acts indirectly on CASP8/CASP18.
- CASP8/CASP18 activates CASP3.
- SIVA1 inhibits BCL2L1 and BCL2.
- SIAH1 acts indirectly on CYCS.
- CYCS activates CASP9.
- CASP9 activates CASP3.
- BID acts indirectly on CYCS.
- APAF1 activates CASP9.
- MDM4 activates MDM2.
- IGFBP3 inhibits IGF1.

[Genes]
- ATM (395401): serine-protein kinase ATM [K04728; EC 2.7.11.1]
- CHEK2 (768913): serine/threonine-protein kinase Chk2 [K06641; EC 2.7.11.1]
- ATR (424777): serine/threonine-protein kinase ATR [K06640; EC 2.7.11.1]
- CHEK1 (374260): serine/threonine-protein kinase Chk1 [K02216; EC 2.7.11.1]
- GORAB (770613): RAB6-interacting golgin isoform X2 [K19748]
- MDM2 (395609): E3 ubiquitin-protein ligase Mdm2 [K06643; EC 2.3.2.27]
- MDM4 (419823): protein Mdm4 isoform X1 [K10127]
- CDKN1A (378914): cyclin-dependent kinase inhibitor 1 [K06625]
- CDKN1AL (101751545): cyclin-dependent kinase inhibitor 1 isoform X1 [K06625]
- CCND1 (396341): G1/S-specific cyclin-D1 [K04503]
- CCND2 (374047): G1/S-specific cyclin-D2 [K10151]
- CCND3 (419928): G1/S-specific cyclin-D3 [K10152]
- CDK6 (420558): cyclin-dependent kinase 6 [K02091; EC 2.7.11.22]
- CCNE1 (426117): G1/S-specific cyclin-E1 [K06626]
- CCNE2 (420231): G1/S-specific cyclin-E2 [K06626]
- CDK2 (100529062): cyclin-dependent kinase 2 [K02206; EC 2.7.11.22]
- SFN (408037): 14-3-3 protein sigma [K06644]
- RPRM (419946): protein reprimo [K10128]
- CCNB1 (415400): G2/mitotic-specific cyclin-B2 [K21770]
- CDK1 (396252): cyclin-dependent kinase 1 [K02087; EC 2.7.11.22, 2.7.11.23]
- GADD45A (693255): growth arrest and DNA damage-inducible protein GADD45 alpha [K04402]
- GADD45G (429929): growth arrest and DNA damage-inducible protein GADD45 gamma [K04402]
- GADD45B (100859853): growth arrest and DNA damage-inducible protein GADD45 beta [K04402]
- GTSE1 (425204): G2 and S phase-expressed protein 1 [K10129]
- ZNF385A (101749643): zinc finger protein 385A isoform X1 [K26543]
- FAS (395274): tumor necrosis factor receptor superfamily member 6 precursor [K04390]
- LRRC27 (426464): LOW QUALITY PROTEIN: p53-induced death domain-containing protein 1 [K10130]
- TNFRSF10B (373904): tumor necrosis factor receptor superfamily member 10B precursor [K04722]
- CASP8 (395284): caspase-8 [K04398; EC 3.4.22.61]
- CASP18 (693266): initiator caspase [K04398; EC 3.4.22.61]
- BID (395236): BH3-interacting domain death agonist [K04726]
- PMAIP1 (770077): phorbol-12-myristate-13-acetate-induced protein 1 [K10131]
- SIVA1 (423493): apoptosis regulatory protein Siva [K22744]
- BCL2L1 (373954): bcl-2-like protein 1 [K04570]
- BCL2 (396282): apoptosis regulator Bcl-2 [K02161]
- TP53I3 (421977): quinone oxidoreductase PIG3 isoform X1 [K10133; EC 1.6.5.5]
- EI24 (419711): etoposide-induced protein 2.4 homolog [K10134]
- SHISA5 (415948): protein shisa-5 [K10135]
- PERPA (421683): PERP, TP53 apoptosis effector [K10136]
- PERPB (421682): p53 apoptosis effector related to PMP-22 [K10136]
- ZMAT3 (425428): zinc finger matrin-type protein 3 [K10137]
- SIAH1 (374076): E3 ubiquitin-protein ligase SIAH1 [K04506; EC 2.3.2.27]
- CYCS (420624): cytochrome c [K08738]
- APAF1 (417926): apoptotic protease-activating factor 1 isoform X3 [K02084]
- CASP9 (426970): caspase-9 [K04399; EC 3.4.22.62]
- CASP3 (395476): caspase-3 [K02187; EC 3.4.22.56]
- AIFM2 (423720): apoptosis-inducing factor 2 [K22745]
- IGFBP3 (420790): insulin-like growth factor-binding protein 3 precursor [K10138]
- IGF1 (418090): insulin-like growth factor I preproprotein [K05459]
- ADGRB1 (100859755): adhesion G protein-coupled receptor B1 isoform X3 [K04596]
- CD82 (423172): CD82 antigen [K06509]
- THBS1 (373987): thrombospondin-1 precursor [K16857]
- SERPINB5 (420900): serpin B5 [K10139]
- DDB2 (423185): DNA damage-binding protein 2 [K10140]
- RRM2B (420253): ribonucleoside-diphosphate reductase subunit M2 [K10808; EC 1.17.4.1]
- RRM2 (421936): ribonucleoside-diphosphate reductase subunit M2 [K10808; EC 1.17.4.1]
- SESN1 (421766): sestrin-1 isoform X1 [K10141]
- SESN3 (428089): sestrin-3 [K10141]
- SESN4 (422211): sestrin-3 [K10141]
- SESN2 (100858796): sestrin-2 isoform X2 [K20394]
- PTEN (423675): phosphatidylinositol 3,4,5-trisphosphate 3-phosphatase and dual-specificity protein phosphatase PTEN [K01110; EC 3.1.3.16, 3.1.3.48, 3.1.3.67]
- TSC2 (416552): tuberin isoform X1 [K07207]
- STEAP3 (424275): metalloreductase STEAP3 [K10142; EC 1.16.1.-]
- RFWD2 (429072): E3 ubiquitin-protein ligase COP1 [K10143; EC 2.3.2.27]
- RCHY1 (771726): RING finger and CHY zinc finger domain-containing protein 1 [K10144; EC 2.3.2.27]
- CCNG1 (416161): cyclin-G1 [K10145]
- CCNG2 (422512): cyclin-G2 [K10146]
- PPM1D (417644): protein phosphatase 1D [K10147; EC 3.1.3.16]
- TP73 (419382): tumor protein p73 isoform X4 [K10148]

[Related pathways]
- Cell cycle; Apoptosis; Cellular senescence

[References]
- Levine AJ et al. The P53 pathway: what questions remain to be explored? Cell Death Differ 13:1027-36 (2006) doi:10.1038/sj.cdd.4401910
- Harris SL and Levine AJ. The p53 pathway: positive and negative feedback loops. Oncogene 24:2899-908 (2005) doi:10.1038/sj.onc.1208615
- Balint E E and Vousden KH. Activation and activities of the p53 tumour suppressor protein. Br J Cancer 85:1813-23 (2001) doi:10.1054/bjoc.2001.2128
- Taylor WR and Stark GR. Regulation of the G2/M transition by p53. Oncogene 20:1803-15 (2001) doi:10.1038/sj.onc.1204252
- Hofseth LJ et al. p53: 25 years after its discovery. Trends Pharmacol Sci 25:177-81 (2004) doi:10.1016/j.tips.2004.02.009
- Pietenpol JA and Stewart ZA. Cell cycle checkpoint signaling: cell cycle arrest versus apoptosis. Toxicology 181-182:475-81 (2002) doi:10.1016/S0300-483X(02)00460-2
- Tokino T and Nakamura Y. The role of p53-target genes in human cancer. Crit Rev Oncol Hematol 33:1-6 (2000) doi:10.1016/S1040-8428(99)00051-7
- Hermeking H and Benzinger A. 14-3-3 proteins in cell cycle regulation. Semin Cancer Biol 16:183-92 (2006) doi:10.1016/j.semcancer.2006.03.002
- Sherr CJ. Divorcing ARF and p53: an unsettled case. Nat Rev Cancer 6:663-73 (2006) doi:10.1038/nrc1954
- Feng Z et al. The regulation of AMPK beta1, TSC2, and PTEN expression by p53: stress, cell and tissue specificity, and the role of these gene products in modulating the IGF-1-AKT-mTOR pathways. Cancer Res 67:3043-53 (2007) doi:10.1158/0008-5472.CAN-06-4149
- Resnick-Silverman L and Manfredi JJ. Two Faces of SIVA. Cancer Discov 5:581-3 (2015) doi:10.1158/2159-8290.CD-15-0484
- Resch U et al. Siva1 is a XIAP-interacting protein that balances NFkappaB and JNK signalling to promote apoptosis. J Cell Sci 122:2651-61 (2009) doi:10.1242/jcs.049940
- Barkinge JL et al. The p53-induced Siva-1 plays a significant role in cisplatin-mediated apoptosis. J Carcinog 8:2 (2009) doi:10.4103/1477-3163.45389
- Ohiro Y et al. A novel p53-inducible apoptogenic gene, PRG3, encodes a homologue of the apoptosis-inducing factor (AIF). FEBS Lett 524:163-71 (2002) doi:10.1016/S0014-5793(02)03049-1
- Hu Y et al. Caspase cleavage of iASPP potentiates its ability to inhibit p53 and NF-kappaB. Oncotarget 6:42478-90 (2015) doi:10.18632/oncotarget.6478
